MRPS16: predicted functional interactions
Reactome functional interaction network. Organism: Homo sapiens.

- MRPS16 has a predicted functional interaction (classifier score) with FASTKD2 (0.90), MTFMT (0.89), MTG1 (0.90), RMND1 (0.90), TSFM (0.92).